Organism: Xylophilus ampelinus. Proteins placed by automatic annotation (unreviewed entries).

Sub-pathway: FMN from riboflavin (ATP route)
Step 1 of 1: riboflavin kinase (EC 2.7.1.26); FAD synthase (EC 2.7.7.2). Genes: DFQ15_12412 (A0A318SEV3)
  riboflavin + ATP = FMN + ADP + H(+) [RHEA:14357]
  FMN + ATP + H(+) = FAD + diphosphate [RHEA:17237]

Pathway: FMN biosynthesis (cofactor biosynthesis) in Xylophilus ampelinus.
